Organism: Botrytis galanthina. Proteins placed by automatic annotation (unreviewed entries).

Sub-pathway: L-glutamate from L-proline
Step 2 of 2: L-glutamate gamma-semialdehyde dehydrogenase (EC 1.2.1.88). Genes: BGAL_0043g00170 (A0A4S8R8Z2)
  L-glutamate 5-semialdehyde + NAD(+) + H2O = L-glutamate + NADH + 2 H(+) [RHEA:30235]

Pathway: L-proline degradation into L-glutamate (amino-acid degradation) in Botrytis galanthina.
